Nucleotide excision repair - Tatumella citrea
KEGG pathway tci03420
Organism: Tatumella citrea (Prokaryotes > Bacteria > Enterobacteria > Tatumella)
Derived from the reference map by orthology, which does not show that the pathway is active here.
Class: Genetic Information Processing > Replication and repair

Genes
A7K98_07635: transcription-repair coupling factor [K03723; EC 5.6.2.4]
A7K98_18055: excinuclease ABC subunit A [K03701]
A7K98_06420: excinuclease ABC subunit B [K03702]
A7K98_07095: excinuclease ABC subunit C [K03703]
A7K98_18675: DNA helicase II [K03657; EC 5.6.2.4]
A7K98_20155: DNA polymerase I [K02335; EC 2.7.7.7]
A7K98_20920: DNA ligase B [K01972; EC 6.5.1.2]
ligA (A7K98_14335): DNA ligase (NAD(+)) LigA [K01972; EC 6.5.1.2]
